Fatty Acid Degradation in Flavobacterium frigidarium
Subsystem of Flavobacterium_frigidarium_S25_bc21_testmultiplegenomes (TheMEMOLab/SalmonMicrobialGenomeAtlas_SMGA), a genome-scale metabolic model of Flavobacterium frigidarium. It holds 11 reactions and 8 genes.
The model file names no subsystems; reactions are grouped by the subsystem or pathway that their identifiers have in BiGG, VMH, KEGG or MetaCyc, so a group may be only a fragment of its pathway.

- 2 Acetyl-CoA → CoA + Acetoacetyl-CoA in the cytosol. Acetyl CoA acetyl CoA C acetyltransferase (EC 2.3.1.9), encoded by Flavobacterium_frigidarium_S25_bc21__testmultiplegenomes.RAST.CDS.2960.
- NAD+ + (S)-3-Hydroxybutanoyl-CoA ⇌ H+ + NADH + Acetoacetyl-CoA in the cytosol. S 3 Hydroxybutanoyl CoA NAD plus oxidoreductase (EC 1.1.1.211, 1.1.1.35), encoded by Flavobacterium_frigidarium_S25_bc21__testmultiplegenomes.RAST.CDS.2951 or Flavobacterium_frigidarium_S25_bc21__testmultiplegenomes.RAST.CDS.1627 or Flavobacterium_frigidarium_S25_bc21__testmultiplegenomes.RAST.CDS.691.
- H+ + FAD + Palmitoyl-CoA (n-C16:0CoA) ⇌ FADH2 + Trans-Hexadec-2-enoyl-CoA in the cytosol. Palmitoyl CoA oxygen 2 oxidoreductase (EC 1.3.3.6, 1.3.8.9, 1.3.99.-), encoded by Flavobacterium_frigidarium_S25_bc21__testmultiplegenomes.RAST.CDS.1168 or (Flavobacterium_frigidarium_S25_bc21__testmultiplegenomes.RAST.CDS.345 or Flavobacterium_frigidarium_S25_bc21__testmultiplegenomes.RAST.CDS.2394).
- H+ + FAD + Glutaryl-CoA mitochondria → CO2 + Crotonoyl-CoA + FADH2 in the cytosol. Glutaryl CoA acceptor 2 3 oxidoreductase decarboxylating (EC 1.3.99.7), encoded by (Flavobacterium_frigidarium_S25_bc21__testmultiplegenomes.RAST.CDS.345 or Flavobacterium_frigidarium_S25_bc21__testmultiplegenomes.RAST.CDS.2394) or Flavobacterium_frigidarium_S25_bc21__testmultiplegenomes.RAST.CDS.1457.
- Crotonoyl-CoA + FADH2 → H+ + FAD + Butanoyl-CoA in the cytosol. Butanoyl CoA oxygen 2 oxidoreductase (EC 1.3.3.6, 1.3.8.1, 1.3.99.-), encoded by Flavobacterium_frigidarium_S25_bc21__testmultiplegenomes.RAST.CDS.1168 or (Flavobacterium_frigidarium_S25_bc21__testmultiplegenomes.RAST.CDS.2394 or Flavobacterium_frigidarium_S25_bc21__testmultiplegenomes.RAST.CDS.345).
- (S)-3-Hydroxybutanoyl-CoA → H2O + Crotonoyl-CoA in the cytosol. S 3 Hydroxybutanoyl CoA hydro lyase (EC 4.2.1.-, 4.2.1.17, 4.2.1.55), encoded by Flavobacterium_frigidarium_S25_bc21__testmultiplegenomes.RAST.CDS.1627.
- H+ + FAD + Octanoyl-CoA (n-C8:0CoA) ⇌ FADH2 + Trans-Oct-2-enoyl-CoA in the cytosol. Octanoyl CoA oxygen 2 oxidoreductase (EC 1.3.3.6, 1.3.99.-, 1.3.99.13), encoded by Flavobacterium_frigidarium_S25_bc21__testmultiplegenomes.RAST.CDS.1168 or (Flavobacterium_frigidarium_S25_bc21__testmultiplegenomes.RAST.CDS.345 or Flavobacterium_frigidarium_S25_bc21__testmultiplegenomes.RAST.CDS.2394).
- H+ + FAD + Dodecanoyl-CoA (n-C12:0CoA) ⇌ FADH2 + Trans-Dodec-2-enoyl-CoA in the cytosol. Lauroyl CoA acceptor 2 3 oxidoreductase (EC 1.3.3.6, 1.3.99.-, 1.3.99.13), encoded by Flavobacterium_frigidarium_S25_bc21__testmultiplegenomes.RAST.CDS.1168 or (Flavobacterium_frigidarium_S25_bc21__testmultiplegenomes.RAST.CDS.2394 or Flavobacterium_frigidarium_S25_bc21__testmultiplegenomes.RAST.CDS.345).
- H+ + FAD + Tetradecanoyl-CoA (n-C14:0CoA) ⇌ FADH2 + Trans-Tetradec-2-enoyl-CoA in the cytosol. Tetradecanoyl CoA acceptor 2 3 oxidoreductase (EC 1.3.3.6, 1.3.99.-, 1.3.99.13), encoded by Flavobacterium_frigidarium_S25_bc21__testmultiplegenomes.RAST.CDS.345 or Flavobacterium_frigidarium_S25_bc21__testmultiplegenomes.RAST.CDS.2394.
- H+ + FAD + Hexanoyl-CoA (n-C6:0CoA) ⇌ FADH2 + Trans-Hex-2-enoyl-CoA in the cytosol. Hexanoyl CoA acceptor 2 3 oxidoreductase (EC 1.3.3.6, 1.3.8.1, 1.3.99.-), encoded by Flavobacterium_frigidarium_S25_bc21__testmultiplegenomes.RAST.CDS.1168 or (Flavobacterium_frigidarium_S25_bc21__testmultiplegenomes.RAST.CDS.345 or Flavobacterium_frigidarium_S25_bc21__testmultiplegenomes.RAST.CDS.2394).
- H+ + FAD + Decanoyl-CoA (n-C10:0CoA) ⇌ FADH2 + Trans-Dec-2-enoyl-CoA in the cytosol. Decanoyl CoA acceptor 2 3 oxidoreductase (EC 1.3.3.6, 1.3.99.-, 1.3.99.13), encoded by Flavobacterium_frigidarium_S25_bc21__testmultiplegenomes.RAST.CDS.1168 or (Flavobacterium_frigidarium_S25_bc21__testmultiplegenomes.RAST.CDS.2394 or Flavobacterium_frigidarium_S25_bc21__testmultiplegenomes.RAST.CDS.345).

Genes: Flavobacterium_frigidarium_S25_bc21__testmultiplegenomes.RAST.CDS.2960, Flavobacterium_frigidarium_S25_bc21__testmultiplegenomes.RAST.CDS.1168, Flavobacterium_frigidarium_S25_bc21__testmultiplegenomes.RAST.CDS.2394, Flavobacterium_frigidarium_S25_bc21__testmultiplegenomes.RAST.CDS.345, Flavobacterium_frigidarium_S25_bc21__testmultiplegenomes.RAST.CDS.2951, Flavobacterium_frigidarium_S25_bc21__testmultiplegenomes.RAST.CDS.1627, Flavobacterium_frigidarium_S25_bc21__testmultiplegenomes.RAST.CDS.691, Flavobacterium_frigidarium_S25_bc21__testmultiplegenomes.RAST.CDS.1457